Beta-alanine biosynthesis in Tetrahymena thermophila SB210

Class: Amino-acid biosynthesis. Proteins placed by automatic annotation (unreviewed entries).

Other members. Genes: TTHERM_01250100 (Q23YG3)
